EMBL GEMs Streptomyces aurantiacus NRRL ISP 5412: Putative Transporters
Organism: Streptomyces aurantiacus NRRL ISP 5412
4 reactions and 2 genes.
The model file names no subsystems; reactions are grouped by the subsystem or pathway that their identifiers have in BiGG, VMH, KEGG or MetaCyc, so a group may be only a fragment of its pathway.

reaction | equation | compartment | EC | gene rule | PMID
GLCRt2r: D-glucarate transport via proton symport, reversible | D-Glucarate [extracellular space] + H+ [extracellular space] ⇌ D-Glucarate [cytosol] + H+ [cytosol] | several | - | WP_055511662.1 | -
HCINNMt2r: 3-hydroxycinnamic acid transport via proton symport, reversible | 3-hydroxycinnamic acid [extracellular space] + H+ [extracellular space] ⇌ 3-hydroxycinnamic acid [cytosol] + H+ [cytosol] | several | - | WP_079103464.1 | -
HPPPNt2r: 3-(3-hydroxyphenyl)propionate transport via proton symport, reversible | 3-(3-hydroxy-phenyl)propionate [extracellular space] + H+ [extracellular space] ⇌ 3-(3-hydroxy-phenyl)propionate [cytosol] + H+ [cytosol] | several | - | WP_079103464.1 | -
PPPNt2r: 3-phenylpropionate transport via proton symport, reversible | H+ [extracellular space] + Phenylpropanoate [extracellular space] ⇌ H+ [cytosol] + Phenylpropanoate [cytosol] | several | - | - | -